# Taurine and hypotaurine metabolism - Myroides sp. A21
KEGG pathway myr00430
Organism: Myroides sp. A21 (Prokaryotes > Bacteria > Bacteroidota > Myroides)
Genes are placed on KEGG's reference pathway by orthology. The organism may not use every step.
Class: Metabolism > Metabolism of other amino acids

## Reactions
  Taurine => 5-L-Glutamyl-taurine. (5-L-Glutamyl)-peptide + Taurine <=> Peptide + 5-L-Glutamyl-taurine (R01687, EC 2.3.2.2). Catalysed by gamma-glutamyltranspeptidase / glutathione hydrolase: ggt (MYRA21_2349).
  L-Alanine <=> Pyruvate. L-Alanine + NAD+ + H2O <=> Pyruvate + Ammonia + NADH + H+ (R00396, EC 1.4.1.1). Catalysed by alanine dehydrogenase: ald (MYRA21_2729).
